Phosphatidylethanolamine biosynthesis in Armillaria gallica

Class: Phospholipid metabolism. Proteins placed by automatic annotation (unreviewed entries).

Sub-pathway: phosphatidylethanolamine from CDP-diacylglycerol
Step 2 of 2: phosphatidylserine decarboxylase (EC 4.1.1.65). Genes: PSD1 (ARMGADRAFT_959169, A0A2H3E7E8), PSD2 (ARMGADRAFT_1003993, A0A2H3EKK9)
  a 1,2-diacyl-sn-glycero-3-phospho-L-serine + H(+) = a 1,2-diacyl-sn-glycero-3-phosphoethanolamine + CO2 [RHEA:20828]

Not placed at a step:
Other members. Genes: ARMGADRAFT_1043459 (A0A2H3ECV8)
